Organism: Lonicera japonica
Source: MapMan bin assignment (PLAZA 5.0)

Genes assigned to this bin (3):
- Lj9A462T70
- Lj5A112T68
- Lj7C76G10

MapMan bin: Cell cycle organisation > cytokinesis > phragmoplast microtubule organization > microtubule plus-end-tracking protein (EB1)
Identifier: 13.4.3.1
Parent bin: Cell cycle organisation > cytokinesis > phragmoplast microtubule organization
